L-proline biosynthesis in Photobacterium profundum SS9

Class: Amino-acid biosynthesis. Proteins placed by automatic annotation (unreviewed entries).

Sub-pathway: L-proline from L-glutamate 5-semialdehyde
Step 1 of 1: pyrroline-5-carboxylate reductase (EC 1.5.1.2). Genes: SO3354 (PBPRA3144, Q6LML8)
  L-proline + NADP(+) = (S)-1-pyrroline-5-carboxylate + NADPH + 2 H(+) [RHEA:14109]
  L-proline + NAD(+) = (S)-1-pyrroline-5-carboxylate + NADH + 2 H(+) [RHEA:14105]
